Lipoate biosynthesis in Marivirga tractuosa DSM 4126

Genome GCF_000183425.1 (Bacteroidota); 2 of 3 orthologous groups present.

- LipA, Lipoate synthase (COG0320; EC 2.8.1.8): FTRAC_RS14050 (WP_013454931.1, 295 aa)
  [[Fe-S] cluster scaffold protein carrying a second [4Fe-4S](2+) cluster] + N(6)-octanoyl-L-lysyl-[protein] + 2 oxidized [2Fe-2S]-[ferredoxin] + 2 S-adenosyl-L-methionine + 4 H(+) = [[Fe-S] cluster scaffold protein] + N(6)-[(R)-dihydrolipoyl]-L-lysyl-[protein] + 4 Fe(3+) + 2 hydrogen sulfide + 2 5'-deoxyadenosine + 2 L-methionine + 2 reduced [2Fe-2S]-[ferredoxin]
- LipB, Lipoate-protein ligase B (COG0321; EC 2.3.1.181): FTRAC_RS03975 (WP_013452946.1, 242 aa)
  octanoyl-[ACP] + L-lysyl-[protein] = N(6)-octanoyl-L-lysyl-[protein] + holo-[ACP] + H(+)
Not found in this genome: LplA (COG0095)
